Type II secretion/Type IV pili in Denitrovibrio acetiphilus DSM 12809

Genome GCF_000025725.1 (Deferribacterota); 11 of 27 orthologous groups present.

- GspC, Type II secretion system/type IV pili GspC/PulC/PilP protein, contains PDZ domain (COG3031): DACET_RS02465 (WP_013009831.1, 283 aa)
- GspD, Type II/type III secretion systems/type IV pilus secretin GspD/PulD/PilQ/YscC/InvG/EscC/HrcC,GspD/ SctC family (COG1450): DACET_RS01730 (WP_013009693.1, 509 aa), DACET_RS02470 (WP_013009832.1, 616 aa)
- GspE, Type II secretion system/type IV pilus assembly ATPase GspE/PulE/PilB (COG2804): DACET_RS01675 (WP_013009682.1, 556 aa), DACET_RS02475 (WP_013009833.1, 482 aa)
- GspF, Type II secretion system/type IV pilus membrane platform protein GspF/PulF/PilC (COG1459): DACET_RS01670 (WP_013009681.1, 402 aa), DACET_RS02480 (WP_013009834.1, 397 aa)
- GspL, Type II secretion system/type IV pilus alignment protein GspL/PulL/PilM (COG4972): DACET_RS01415 (WP_013009629.1, 340 aa)
- GspO, Type II secretion system/type IV prepilin peptidase GspO/PulO/PilD (COG1989): DACET_RS11520 (WP_052293530.1, 246 aa)
- GspO, Type II secretion system/type IV prepilin peptidase GspO/PulO/PilD (COG2165): DACET_RS01700 (WP_013009687.1, 211 aa), DACET_RS02450 (WP_013009828.1, 138 aa), DACET_RS02455 (WP_013009829.1, 141 aa), DACET_RS08340 (WP_013010939.1, 334 aa), DACET_RS08345 (WP_013010940.1, 664 aa)
- PulJ, Type II secretion system protein PulJ/XcpW (COG4795): DACET_RS02440 (WP_013009826.1, 189 aa)
- PilF, Type IV pilus assembly pilotin PilF, contains TPR repeats (COG3063): DACET_RS04335 (WP_013010173.1, 880 aa), DACET_RS08780 (WP_013011024.1, 938 aa), DACET_RS12545 (WP_013011749.1, 510 aa)
- PilT, Type IV pilus retraction ATPase PilT/PilU (COG2805): DACET_RS06695 (WP_013010628.1, 356 aa), DACET_RS13610 (WP_013011945.1, 126 aa)
- PilV, Type IV pilus minor pilin/pseudopilin PilV (COG4967): DACET_RS02445 (WP_013009827.1, 111 aa)
Not found in this genome: EpsS (COG6003), FimT (COG4970), GspM (COG3166), GspN (COG6001), GspS (COG6002), ComE (COG4796), PilO (COG3167), FimV (COG3170), PilA (COG4969), PilE (COG4968), PilJ (COG6004), PilW (COG4966), PilX (COG4726), PilY1 (COG3419), PilX2 (COG6006), PilY2 (COG6005)
